Folate Metabolism in Dyella japonica UNC79MFTsu3 2
Subsystem of EMBL GEMs Dyella japonica UNC79MFTsu3 2, a genome-scale metabolic model of Dyella japonica UNC79MFTsu3 2. It holds 11 reactions and 7 genes.
The model file names no subsystems; reactions are grouped by the subsystem or pathway that their identifiers have in BiGG, VMH, KEGG or MetaCyc, so a group may be only a fragment of its pathway.

1. Alkaline phosphatase  Dihydroneopterin, EC 3.1.3.1
   2-Amino-4-hydroxy-6-(erythro-1,2,3-trihydroxypropyl)dihydropteridine triphosphate + 3 H2O → Dihydroneopterin + 2 H+ + 3 Phosphate  (cytosol)
   Genes: WP_081804993.1

2. Glycolaldehyde dehydrogenase, EC 1.2.1.21
   Glycolaldehyde + H2O + NAD+ → Glycolate + 2 H+ + NADH  (cytosol)

3. 2-amino-4-hydroxy-6-hydroxymethyldihydropteridine diphosphokinase
   ATP + 2 Amino 4 hydroxy 6 hydroxymethyl 7 8 dihydropteridine → AMP + H+ + 2 Amino 4 hydroxy 6 hydroxymethyl 7 8 dihydropteridine diphosphate  (cytosol)

4. Dihydropteroate synthase, EC 2.5.1.15
   4-Aminobenzoate + 2 Amino 4 hydroxy 6 hydroxymethyl 7 8 dihydropteridine diphosphate → Dihydropteroate + Diphosphate  (cytosol)
   Genes: WP_035323816.1

5. Methylenetetrahydrofolate dehydrogenase (NADP), EC 1.5.1.5
   5,10-Methylenetetrahydrofolate + NADP+ ⇌ 5,10-Methenyltetrahydrofolate + NADPH  (cytosol)
   Genes: WP_026634317.1

6. Methenyltetrahydrofolate cyclohydrolase, EC 3.5.4.9
   H2O + 5,10-Methenyltetrahydrofolate ⇌ 10-Formyltetrahydrofolate + H+  (cytosol)
   Genes: WP_026634317.1

7. Tetrahydrofolate aminomethyltransferase, EC 2.1.2.10
   H2O + 5,10-Methenyltetrahydrofolate → 5-Formyltetrahydrofolate + H+  (cytosol)
   Genes: WP_026633609.1

8. 5 formethyltetrahydrofolate cyclo ligase, EC 6.3.3.2
   5-Formyltetrahydrofolate + ATP → ADP + 5,10-Methenyltetrahydrofolate + Phosphate  (cytosol)
   Genes: WP_026633836.1

9. 5 10 methylenetetrahydrofolatereductase  NADPH, EC 1.5.1.20
   2 H+ + 5,10-Methylenetetrahydrofolate + NADPH → 5-Methyltetrahydrofolate + NADP+  (cytosol)
   Genes: WP_026633761.1

10. Dihydrofolate reductase
   7,8-Dihydrofolate + NADP+ ⇌ NADPH + Folate  (cytosol)
   Genes: WP_026633492.1

11. Folate reductase, EC 1.5.1.3
   NADPH + Folate → 7,8-Dihydrofolate + NADP+  (cytosol)
   Genes: WP_026633492.1